A KEGG organism pathway
Organism: Petrocella atlantisensis (Prokaryotes > Bacteria > Clostridia > Petrocella)
Derived from the reference map by orthology, which does not show that the pathway is active here.

## Reactions
- L-Tyrosine <=> 3-(4-Hydroxyphenyl)pyruvate. L-Tyrosine + 2-Oxoglutarate <=> 3-(4-Hydroxyphenyl)pyruvate + L-Glutamate (R00734, EC 2.6.1.9). Catalysed by histidinol-phosphate aminotransferase: hisC (PATL70BA_0099), hisC (PATL70BA_3124).

The pathway described above: Tyrosine metabolism - Petrocella atlantisensis
KEGG pathway cbar00350
Class: Metabolism > Amino acid metabolism
